A KEGG organism pathway
Organism: Cavia porcellus (domestic guinea pig) (Eukaryotes > Animals > Mammals > Rodents)
Projected from a reference pathway through KEGG orthologs, so not all of it need apply to this organism.

[Interactions and regulation (reference wiring, genes placed by orthology)]
* L-Noradrenaline activates Adrb1/Adrb2/Adrb3 and Adra1a/Adra1b/Adra1d.
* Adrb1/Adrb2/Adrb3 activates 100732158 [GNAS]/100732436 [GNAS].
* 100732158 [GNAS]/100732436 [GNAS] activates Adcy1 group (Adcy1, Adcy2, Adcy3, Adcy4, Adcy5, Adcy6, Adcy7, Adcy8, Adcy9).
* Adcy1 group activates 3',5'-Cyclic AMP.
* 3',5'-Cyclic AMP activates Prkacb/Prkaca.
* Prkacb/Prkaca acts indirectly on Vamp2.
* Adra1a/Adra1b/Adra1d activates Gnaq.
* Gnaq activates Plcb2 group (Plcb2, Plcb3, Plcb4, Plcb1).
* Plcb2 group activates Diacylglycerol and D-myo-Inositol 1,4,5-trisphosphate.
* Diacylglycerol activates Prkca/Prkcb/Prkcg.
* D-myo-Inositol 1,4,5-trisphosphate activates Itpr1/Itpr2/Itpr3.
* Acetylcholine activates Chrm3.
* Chrm3 activates Gnaq.
* Calcium cation activates Calm3 group (Calm3, Calm2, Calml3, Calml4, Calm1, Calml6, 100728625 [CALM], 100729712 [CALM]).
* Calcium cation acts indirectly on Kcnn4, Kcnma1, Best2 and Aqp5.
* Calm3 group activates Nos1.
* Nos1 activates Nitric oxide.
* Nitric oxide activates Gucy1a1 group (Gucy1a1, Gucy1a2, Gucy1b1, 100720742 [GUCY1B]).
* Gucy1a1 group activates 3',5'-Cyclic GMP.
* 3',5'-Cyclic GMP activates Prkg1/Prkg2.
* Prkg1/Prkg2 activates Cd38 group (Cd38, Bst1, 106026535 [CD38], 100735470 [BST1]).
* Cd38 group activates Cyclic ADP-ribose.
* Cyclic ADP-ribose activates Ryr3.
* Aqp5 changes state to Aqp5.

[Genes]
* 100724066: pancreatic alpha-amylase [K01176; EC 3.2.1.1]
* 100724525: pancreatic alpha-amylase [K01176; EC 3.2.1.1]
* Cd38 (100726537): LOW QUALITY PROTEIN: ADP-ribosyl cyclase/cyclic ADP-ribose hydrolase 1 [K01242; EC 3.2.2.6, 2.4.99.20]
* 106026535: ADP-ribosyl cyclase/cyclic ADP-ribose hydrolase 1-like [K01242; EC 3.2.2.6, 2.4.99.20]
* Fxyd2 (100730279): sodium/potassium-transporting ATPase subunit gamma isoform X5 [K01538]
* Atp1a1 (100192382): sodium/potassium-transporting ATPase subunit alpha-1 [K01539; EC 7.2.2.13]
* Atp1a3 (100712985): sodium/potassium-transporting ATPase subunit alpha-3 [K01539; EC 7.2.2.13]
* Atp1a2 (100729524): sodium/potassium-transporting ATPase subunit alpha-2 [K01539; EC 7.2.2.13]
* 100729796: LOW QUALITY PROTEIN: sodium/potassium-transporting ATPase subunit alpha-4 [K01539; EC 7.2.2.13]
* Atp1b1 (100135483): sodium/potassium-transporting ATPase subunit beta-1 [K01540]
* Atp1b3 (100135484): sodium/potassium-transporting ATPase subunit beta-3 [K01540]
* Atp1b4 (100713904): protein ATP1B4 isoform X2 [K01540]
* Atp1b2 (100733951): sodium/potassium-transporting ATPase subunit beta-2 [K01540]
* Calm3 (100169692): calmodulin [K02183]
* Calm2 (100724214): calmodulin [K02183]
* Calml3 (100728342): calmodulin-like protein 3 [K02183]
* 100728625: calmodulin-4 [K02183]
* 100729712: calmodulin-like [K02183]
* Calml4 (100730149): calmodulin-like protein 4 isoform X1 [K02183]
* Calm1 (100734544): calmodulin-1 [K02183]
* Calml6 (106027819): LOW QUALITY PROTEIN: calmodulin-like protein 6 [K02183]
* Prkca (100713627): protein kinase C alpha type [K02677; EC 2.7.11.13]
* Chrm3 (100379235): muscarinic acetylcholine receptor M3 [K04131]
* Adra1a (100135474): alpha-1A adrenergic receptor [K04135]
* Adra1b (100735480): alpha-1B adrenergic receptor [K04136]
* Adra1d (100735770): alpha-1D adrenergic receptor [K04137]
* Adrb1 (100379595): beta-1 adrenergic receptor [K04141]
* Adrb2 (100722663): beta-2 adrenergic receptor [K04142]
* Adrb3 (100135478): beta-3 adrenergic receptor [K04143]
* Prkacb (100712694): cAMP-dependent protein kinase catalytic subunit beta isoform X1 [K04345; EC 2.7.11.11]
* Prkaca (100735694): cAMP-dependent protein kinase catalytic subunit alpha isoform X1 [K04345; EC 2.7.11.11]
* 100732158: guanine nucleotide-binding protein G(s) subunit alpha [K04632]
* 100732436: guanine nucleotide-binding protein G(s) subunit alpha [K04632]
* Gnaq (100714586): guanine nucleotide-binding protein G(q) subunit alpha [K04634]
* Kcnma1 (100728344): calcium-activated potassium channel subunit alpha-1 isoform X1 [K04936]
* Kcnn4 (100379254): intermediate conductance calcium-activated potassium channel protein 4 [K04945]
* Itpr1 (100713023): inositol 1,4,5-trisphosphate receptor type 1 isoform X1 [K04958]
* Itpr2 (100717278): LOW QUALITY PROTEIN: inositol 1,4,5-trisphosphate receptor type 2 [K04959]
* Itpr3 (100729184): inositol 1,4,5-trisphosphate receptor type 3 isoform X2 [K04960]
* Ryr3 (100724592): LOW QUALITY PROTEIN: ryanodine receptor 3 [K04963]
* Trpv6 (100726682): transient receptor potential cation channel subfamily V member 6 [K04975]
* Slc9a1 (100712925): sodium\/hydrogen exchanger 1 isoform X1 [K05742]
* Atp2b1 (100337638): plasma membrane calcium-transporting ATPase 1 isoform X2 [K05850; EC 7.2.2.10]
* Atp2b4 (100337639): plasma membrane calcium-transporting ATPase 4 isoform X1 [K05850; EC 7.2.2.10]
* Atp2b2 (100728391): plasma membrane calcium-transporting ATPase 2 isoform X1 [K05850; EC 7.2.2.10]
* Atp2b3 (100729216): plasma membrane calcium-transporting ATPase 3 isoform X1 [K05850; EC 7.2.2.10]
* Plcb2 (100714143): 1-phosphatidylinositol 4,5-bisphosphate phosphodiesterase beta-2 isoform X4 [K05858; EC 3.1.4.11]
* Plcb3 (100727662): 1-phosphatidylinositol 4,5-bisphosphate phosphodiesterase beta-3 isoform X1 [K05858; EC 3.1.4.11]
* Plcb4 (100729394): 1-phosphatidylinositol 4,5-bisphosphate phosphodiesterase beta-4 isoform X1 [K05858; EC 3.1.4.11]
* Plcb1 (100730572): 1-phosphatidylinositol 4,5-bisphosphate phosphodiesterase beta-1 isoform X1 [K05858; EC 3.1.4.11]
* Prkg1 (100734084): cGMP-dependent protein kinase 1 isoform X3 [K07376; EC 2.7.11.12]
* Adcy1 (100715672): adenylate cyclase type 1 [K08041; EC 4.6.1.1]
* Adcy2 (100731999): adenylate cyclase type 2 isoform X1 [K08042; EC 4.6.1.1]
* Adcy3 (100725667): adenylate cyclase type 3 [K08043; EC 4.6.1.1]
* Adcy4 (100715532): adenylate cyclase type 4 [K08044; EC 4.6.1.1]
* Adcy5 (100714732): adenylate cyclase type 5 isoform X1 [K08045; EC 4.6.1.1]
* Adcy6 (100731224): adenylate cyclase type 6 isoform X1 [K08046; EC 4.6.1.1]
* Adcy7 (100726699): adenylate cyclase type 7 [K08047; EC 4.6.1.1]
* Adcy8 (100722340): adenylate cyclase type 8 isoform X1 [K08048; EC 4.6.1.1]
* Adcy9 (100717226): adenylate cyclase type 9 isoform X2 [K08049; EC 4.6.1.1]
* Aqp5 (100721733): aquaporin-5 [K09867]
* Slc12a2 (100714607): LOW QUALITY PROTEIN: solute carrier family 12 member 2 [K10951]
* Gucy1a1 (100728275): guanylate cyclase soluble subunit alpha-3 [K12318; EC 4.6.1.2]
* Gucy1a2 (100732121): guanylate cyclase soluble subunit alpha-2 [K12318; EC 4.6.1.2]
* 100720742: guanylate cyclase soluble subunit beta-2-like [K12319; EC 4.6.1.2]
* Gucy1b1 (100723676): guanylate cyclase soluble subunit beta-1 [K12319; EC 4.6.1.2]
* Lpo (100719863): lactoperoxidase [K12550; EC 1.11.1.7]
* Nos1 (100729682): nitric oxide synthase, brain isoform X1 [K13240; EC 1.14.13.39]
* Vamp2 (100732271): vesicle-associated membrane protein 2 [K13504]
* Slc4a2 (100135618): anion exchange protein 2 [K13855]
* Best2 (100730627): bestrophin-2 [K13879]
* 100721551: cystatin-C-like [K13899]
* 100721826: cystatin-C-like [K13899]
* Cst3 (100734096): cystatin-C-like [K13899]
* 101788442: cystatin-C-like [K13899]
* Dmbt1 (100715944): deleted in malignant brain tumors 1 protein [K13912]
* 100722469: lysozyme C [K13915; EC 3.2.1.17]
* 100722749: lysozyme C-like [K13915; EC 3.2.1.17]
* 100723017: lysozyme C, spleen isozyme-like [K13915; EC 3.2.1.17]
* 100730571: lysozyme C [K13915; EC 3.2.1.17]
* 100731677: lysozyme C [K13915; EC 3.2.1.17]
* 100732231: lysozyme C [K13915; EC 3.2.1.17]
* Camp (100216361): cathelicidin antimicrobial peptide [K13916]
* Bst1 (100726264): ADP-ribosyl cyclase/cyclic ADP-ribose hydrolase 2 isoform X1 [K18152; EC 3.2.2.6, 2.4.99.20]
* 100735470: ADP-ribosyl cyclase/cyclic ADP-ribose hydrolase 2-like isoform X1 [K18152; EC 3.2.2.6, 2.4.99.20]
* Prkg2 (100724794): cGMP-dependent protein kinase 2 isoform X1 [K19477; EC 2.7.11.12]
* Prkcb (100717697): protein kinase C beta type [K19662; EC 2.7.11.13]
* Prkcg (100733947): protein kinase C gamma type isoform X2 [K19663; EC 2.7.11.13]

The pathway described above: Salivary secretion - Cavia porcellus (domestic guinea pig)
KEGG pathway cpoc04970
Class: Organismal Systems > Digestive system
